Organism: Flavobacterium cellulosilyticum. Proteins placed by automatic annotation (unreviewed entries).

Member: 3-hydroxyacyl-CoA dehydrogenase (EC 1.1.1.35). Genes: E0F76_17335 (A0A4R5C6N2)
  a (3S)-3-hydroxyacyl-CoA + NAD(+) = a 3-oxoacyl-CoA + NADH + H(+) [RHEA:22432]

Pathway: fatty acid beta-oxidation (lipid metabolism) in Flavobacterium cellulosilyticum.
